S-adenosyl-L-methionine biosynthesis in Spiroplasma cantharicola

Class: Amino-acid biosynthesis. Proteins placed by automatic annotation (unreviewed entries).

Sub-pathway: S-adenosyl-L-methionine from L-methionine
Step 1 of 1: methionine adenosyltransferase (EC 2.5.1.6). Genes: metK (SCANT_v1c08160, A0A0M4JSW9)
  L-methionine + ATP + H2O = S-adenosyl-L-methionine + phosphate + diphosphate [RHEA:21080]
